One subsystem of EMBL GEMs Novosphingobium capsulatum NBRC 12533, a genome-scale metabolic model of Novosphingobium capsulatum NBRC 12533: 14 reactions and 13 genes.
The model file names no subsystems; reactions are grouped by the subsystem or pathway that their identifiers have in BiGG, VMH, KEGG or MetaCyc, so a group may be only a fragment of its pathway.

1. Sedoheptulose 1,7-bisphosphate D-glyceraldehyde-3-phosphate-lyase, EC 4.1.2.13
   Sedoheptulose 1,7-bisphosphate ⇌ Dihydroxyacetone phosphate + D-Erythrose 4-phosphate  (cytosol)
   Genes: WP_062782509.1

2. Transaldolase, EC 2.2.1.2
   Glyceraldehyde 3-phosphate + Sedoheptulose 7-phosphate ⇌ D-Erythrose 4-phosphate + D-Fructose 6-phosphate  (cytosol)
   Genes: WP_022676824.1

3. Transketolase, EC 2.2.1.1
   D-Erythrose 4-phosphate + D-Xylulose 5-phosphate ⇌ D-Fructose 6-phosphate + Glyceraldehyde 3-phosphate  (cytosol)
   Genes: WP_062782503.1 or WP_062785747.1

4. Transketolase, EC 2.2.1.1
   Alpha-D-Ribose 5-phosphate + D-Xylulose 5-phosphate ⇌ Glyceraldehyde 3-phosphate + Sedoheptulose 7-phosphate  (cytosol)
   Genes: WP_062782503.1 or WP_062785747.1

5. Glucose 6-phosphate dehydrogenase, EC 1.1.1.49
   D-Glucose 6-phosphate + NADP+ ⇌ 6-phospho-D-glucono-1,5-lactone + H+ + NADPH  (cytosol)
   Genes: WP_022676386.1

6. 6-phosphogluconolactonase, EC 3.1.1.31
   6-phospho-D-glucono-1,5-lactone + H2O → 6-Phospho-D-gluconate + H+  (cytosol)
   Genes: WP_062782834.1 or WP_062784277.1

7. 6-phosphogluconate dehydratase, EC 4.2.1.12
   6-Phospho-D-gluconate → 2-Dehydro-3-deoxy-D-gluconate 6-phosphate + H2O  (cytosol)
   Genes: WP_062782837.1

8. 2-dehydro-3-deoxy-phosphogluconate aldolase, EC 4.1.2.55
   2-Dehydro-3-deoxy-D-gluconate 6-phosphate → Glyceraldehyde 3-phosphate + Pyruvate  (cytosol)
   Genes: WP_022674609.1

9. Phosphogluconate dehydrogenase, EC 1.1.1.44
   6-Phospho-D-gluconate + NADP+ → CO2 + NADPH + D-Ribulose 5-phosphate  (cytosol)
   Genes: WP_054130371.1

10. Ribulose 5-phosphate 3-epimerase, EC 5.1.3.1
   D-Ribulose 5-phosphate ⇌ D-Xylulose 5-phosphate  (cytosol)
   Genes: WP_022676450.1

11. Ribose-5-phosphate isomerase, EC 5.3.1.6
   Alpha-D-Ribose 5-phosphate ⇌ D-Ribulose 5-phosphate  (cytosol)
   Genes: WP_022675585.1

12. Glucose 6 phosphate isomerase, EC 5.3.1.9
   D-Glucose 6-phosphate ⇌ Beta D glucose 6 phosphate  (cytosol)
   Genes: WP_062782749.1

13. Beta-D-Glucose-6-phosphate NADP+ 1-oxoreductase, EC 1.1.1.49
   NADP+ + Beta D glucose 6 phosphate → 6-phospho-D-glucono-1,5-lactone + H+ + NADPH  (cytosol)
   Genes: WP_022676386.1

14. Sedoheptulose-bisphosphatase, EC 3.1.3.37
   H2O + Sedoheptulose 1,7-bisphosphate → Phosphate + Sedoheptulose 7-phosphate  (cytosol)

Genes: WP_022674609.1, WP_062782837.1, WP_062782509.1, WP_022676386.1, WP_062782749.1, WP_054130371.1, WP_062782834.1, WP_062784277.1, WP_022676450.1, WP_022675585.1, WP_022676824.1, WP_062782503.1, WP_062785747.1

Subsystem: Pentose phosphate pathway